AGORA2 Klebsiella pneumoniae ERR2221115: Pentose phosphate pathway
Organism: Klebsiella pneumoniae ERR2221115
27 reactions and 45 genes.
Reactions are grouped by the subsystem they have in other AGORA2 strains.

reaction | equation | compartment | EC | gene rule | PMID
DRBK: Deoxyribokinase | ATP + 2-deoxy-D-ribose -> 2-deoxy-D-ribose 5-phosphate(2-) + ADP + H+ | cytoplasm | 2.7.1.15 | ERR2221115.contigs.RAST.CDS.3644 or ERR2221115.contigs.RAST.CDS.4116 or ERR2221115.contigs.RAST.CDS.1684 or ERR2221115.contigs.RAST.CDS.786 | -
DRPAr: 2-Deoxy-D-ribose-5-phosphate acetaldehyde-lyase | 2-deoxy-D-ribose 5-phosphate(2-) <-> Acetaldehyde + Glyceraldehyde 3-phosphate | cytoplasm | 4.1.2.4 | ERR2221115.contigs.RAST.CDS.1489 or ERR2221115.contigs.RAST.CDS.4090 | -
TALA: Transaldolase | Glyceraldehyde 3-phosphate + Sedoheptulose 7-phosphate <-> D-Erythrose 4-phosphate + D-Fructose 6-phosphate | cytoplasm | 2.2.1.2 | ERR2221115.contigs.RAST.CDS.1517 or ERR2221115.contigs.RAST.CDS.4846 or ERR2221115.contigs.RAST.CDS.1106 or ERR2221115.contigs.RAST.CDS.1122 | -
FBA3: Sedoheptulose 1,7-bisphosphate D-glyceraldehyde-3-phosphate-lyase | Sedoheptulose 1,7-bisphosphate <-> Dihydroxyacetone phosphate + D-Erythrose 4-phosphate | cytoplasm | 4.1.2.13 | ERR2221115.contigs.RAST.CDS.3645 or ERR2221115.contigs.RAST.CDS.2927 or ERR2221115.contigs.RAST.CDS.5098 | -
TKT2: Transketolase | D-Erythrose 4-phosphate + D-xylulose 5-phosphate(2-) <-> D-Fructose 6-phosphate + Glyceraldehyde 3-phosphate | cytoplasm | 2.2.1.1 | ERR2221115.contigs.RAST.CDS.4845 or ERR2221115.contigs.RAST.CDS.495 or ERR2221115.contigs.RAST.CDS.2924 or ERR2221115.contigs.RAST.CDS.4732 or ERR2221115.contigs.RAST.CDS.1107 or ERR2221115.contigs.RAST.CDS.2598 or ERR2221115.contigs.RAST.CDS.1722 or ERR2221115.contigs.RAST.CDS.2597 or ERR2221115.contigs.RAST.CDS.1723 | -
TKT1: Transketolase | alpha-D-Ribose 5-phosphate + D-xylulose 5-phosphate(2-) <-> Glyceraldehyde 3-phosphate + Sedoheptulose 7-phosphate | cytoplasm | 2.2.1.1 | ERR2221115.contigs.RAST.CDS.4845 or ERR2221115.contigs.RAST.CDS.495 or ERR2221115.contigs.RAST.CDS.2924 or ERR2221115.contigs.RAST.CDS.1107 or ERR2221115.contigs.RAST.CDS.4732 or ERR2221115.contigs.RAST.CDS.2598 or ERR2221115.contigs.RAST.CDS.1722 or ERR2221115.contigs.RAST.CDS.1723 or ERR2221115.contigs.RAST.CDS.2597 | -
PFK_3: ATPSedoheptulose 7-phosphate 1-phosphotransferase | ATP + Sedoheptulose 7-phosphate -> ADP + H+ + Sedoheptulose 1,7-bisphosphate | cytoplasm | 2.7.1.11 | ERR2221115.contigs.RAST.CDS.1142 or ERR2221115.contigs.RAST.CDS.1176 | -
r0570: 2-Deoxy-D-Ribose 1-Phosphate 1, 5-Phosphomutase Ec:5.4.2.7 | 2-Deoxy-D-ribose 1-phosphate <-> 2-deoxy-D-ribose 5-phosphate(2-) | cytoplasm | 5.4.2.7 | ERR2221115.contigs.RAST.CDS.1491 | -
G15LACH: D-Glucono-1,5-lactone lactonohydrolase | Gluconolactone + H2O <-> D-gluconate + H+ | cytoplasm | 3.1.1.17 | ERR2221115.contigs.RAST.CDS.2869 | -
AC2DHOR: gluconate 2-dehydrogenase (acceptor) | FAD + D-gluconate -> 2-Dehydro-D-gluconate + FADH2 | cytoplasm | 1.1.99.3 | ERR2221115.contigs.RAST.CDS.1758 or ERR2221115.contigs.RAST.CDS.1759 or ERR2221115.contigs.RAST.CDS.1757 | -
GNK: gluconokinase | ATP + D-gluconate -> 6-Phospho-D-gluconate + ADP + H+ | cytoplasm | 2.7.1.12 | ERR2221115.contigs.RAST.CDS.953 | -
EDD: 6-phosphogluconate dehydratase | 6-Phospho-D-gluconate -> 2-Dehydro-3-deoxy-D-gluconate 6-phosphate + H2O | cytoplasm | 4.2.1.12 | ERR2221115.contigs.RAST.CDS.5295 | -
EDA: 2-dehydro-3-deoxy-phosphogluconate aldolase | 2-Dehydro-3-deoxy-D-gluconate 6-phosphate -> Glyceraldehyde 3-phosphate + Pyruvate | cytoplasm | 4.1.2.14 | - | -
GND: Phosphogluconate Dehydrogenase | 6-Phospho-D-gluconate + NADP+ -> CO2 + NADPH + D-ribulose 5-phosphate(2-) | cytoplasm | 1.1.1.351, 1.1.1.44 | ERR2221115.contigs.RAST.CDS.5148 | -
RPE: Ribulose 5-Phosphate 3-Epimerase | D-ribulose 5-phosphate(2-) <-> D-xylulose 5-phosphate(2-) | cytoplasm | 5.1.3.1 | ERR2221115.contigs.RAST.CDS.4088 or ERR2221115.contigs.RAST.CDS.998 or ERR2221115.contigs.RAST.CDS.4134 | -
RPI: Ribose-5-Phosphate Isomerase | alpha-D-Ribose 5-phosphate <-> D-ribulose 5-phosphate(2-) | cytoplasm | 5.3.1.6 | ERR2221115.contigs.RAST.CDS.2932 or ERR2221115.contigs.RAST.CDS.1105 | -
GND2: phosphogluconate dehydrogenase, NAD-dependent | 6-Phospho-D-gluconate + NAD+ -> CO2 + NADH + D-ribulose 5-phosphate(2-) | cytoplasm | - | ERR2221115.contigs.RAST.CDS.5148 | -
G6PBDH: beta-D-Glucose-6-phosphateNADP+ 1-oxoreductase | beta-D-glucose 6-phosphate + NADP+ <-> 6-phospho-D-glucono-1,5-lactone + H+ + NADPH | cytoplasm | 1.1.1.49 | ERR2221115.contigs.RAST.CDS.5294 | -
PGL: 6-Phosphogluconolactonase | 6-phospho-D-glucono-1,5-lactone + H2O -> 6-Phospho-D-gluconate + H+ | cytoplasm | 3.1.1.31 | ERR2221115.contigs.RAST.CDS.1558 | -
G6PDH2: glucose 6-phosphate dehydrogenase | D-Glucose 6-phosphate + NADP+ -> 6-phospho-D-glucono-1,5-lactone + H+ + NADPH | cytoplasm | - | ERR2221115.contigs.RAST.CDS.5294 | -
GLCDepp: Glucose dehydrogenase (ubiquinone-8 as acceptor), periplasmatic | D-glucose [periplasm] + H2O [periplasm] + Ubiquinone-8 [cytoplasm] -> D-gluconate [periplasm] + H+ [periplasm] + Ubiquinol-8 [cytoplasm] | several | - | - | -
PPM: Phosphopentomutase | alpha-D-Ribose 1-phosphate <-> alpha-D-Ribose 5-phosphate | cytoplasm | 5.4.2.-, 5.4.2.2, 5.4.2.7 | ERR2221115.contigs.RAST.CDS.1491 | -
PRPPS: Phosphoribosylpyrophosphate Synthetase | ATP + alpha-D-Ribose 5-phosphate <-> AMP + H+ + 5-Phospho-alpha-D-ribose 1-diphosphate | cytoplasm | 2.7.6.1 | ERR2221115.contigs.RAST.CDS.1925 | -
RBK: Ribokinase | ATP + D-ribose -> ADP + H+ + alpha-D-Ribose 5-phosphate | cytoplasm | 2.7.1.15 | ERR2221115.contigs.RAST.CDS.4116 or ERR2221115.contigs.RAST.CDS.1684 or ERR2221115.contigs.RAST.CDS.786 or ERR2221115.contigs.RAST.CDS.3644 | -
RBK_D: D-Ribulokinase | ATP + D-ribulose -> ADP + H+ + D-ribulose 5-phosphate(2-) | cytoplasm | 2.7.1.47 | ERR2221115.contigs.RAST.CDS.3786 or ERR2221115.contigs.RAST.CDS.5100 | -
RBK_L1: L-ribulokinase (L-ribulose) | ATP + L-Ribulose -> ADP + H+ + L-Ribulose 5-phosphate | cytoplasm | 2.7.1.16 | ERR2221115.contigs.RAST.CDS.3786 | -
XYLK: Xylulokinase | ATP + D-xylulose -> ADP + H+ + D-xylulose 5-phosphate(2-) | cytoplasm | 2.7.1.17 | ERR2221115.contigs.RAST.CDS.2812 or ERR2221115.contigs.RAST.CDS.4091 or ERR2221115.contigs.RAST.CDS.5105 | -

Genes: ERR2221115.contigs.RAST.CDS.1758, ERR2221115.contigs.RAST.CDS.1759, ERR2221115.contigs.RAST.CDS.1757, ERR2221115.contigs.RAST.CDS.3644, ERR2221115.contigs.RAST.CDS.4116, ERR2221115.contigs.RAST.CDS.1684, ERR2221115.contigs.RAST.CDS.786, ERR2221115.contigs.RAST.CDS.1489, ERR2221115.contigs.RAST.CDS.4090, ERR2221115.contigs.RAST.CDS.5295, ERR2221115.contigs.RAST.CDS.3645, ERR2221115.contigs.RAST.CDS.2927, ERR2221115.contigs.RAST.CDS.5098, ERR2221115.contigs.RAST.CDS.2869, ERR2221115.contigs.RAST.CDS.5294, ERR2221115.contigs.RAST.CDS.5148, ERR2221115.contigs.RAST.CDS.953, ERR2221115.contigs.RAST.CDS.1142, ERR2221115.contigs.RAST.CDS.1176, ERR2221115.contigs.RAST.CDS.1558, ERR2221115.contigs.RAST.CDS.1491, ERR2221115.contigs.RAST.CDS.1925, ERR2221115.contigs.RAST.CDS.3786, ERR2221115.contigs.RAST.CDS.5100, ERR2221115.contigs.RAST.CDS.4088, ERR2221115.contigs.RAST.CDS.998, ERR2221115.contigs.RAST.CDS.4134, ERR2221115.contigs.RAST.CDS.2932, ERR2221115.contigs.RAST.CDS.1105, ERR2221115.contigs.RAST.CDS.1517, ERR2221115.contigs.RAST.CDS.4846, ERR2221115.contigs.RAST.CDS.1106, ERR2221115.contigs.RAST.CDS.1122, ERR2221115.contigs.RAST.CDS.4845, ERR2221115.contigs.RAST.CDS.495, ERR2221115.contigs.RAST.CDS.2924, ERR2221115.contigs.RAST.CDS.1107, ERR2221115.contigs.RAST.CDS.4732, ERR2221115.contigs.RAST.CDS.2598, ERR2221115.contigs.RAST.CDS.1722, ERR2221115.contigs.RAST.CDS.1723, ERR2221115.contigs.RAST.CDS.2597, ERR2221115.contigs.RAST.CDS.2812, ERR2221115.contigs.RAST.CDS.4091, ERR2221115.contigs.RAST.CDS.5105